Pathway: Viral life cycle - HIV-1 - Shewanella putrefaciens CN-32
KEGG pathway spc03250
Organism: Shewanella putrefaciens CN-32 (Prokaryotes > Bacteria > other Gammaproteobacteria > Shewanella)
The steps and any description are KEGG's general ones. This genome's genes are matched to them by orthology.
Class: Genetic Information Processing > Information processing in viruses

Genes:
* Sputcn32_0821: peptidyl-prolyl cis-trans isomerase, cyclophilin type [K03767; EC 5.2.1.8]
* Sputcn32_1246: peptidyl-prolyl cis-trans isomerase, cyclophilin type [K03767; EC 5.2.1.8]
